# Nucleotide metabolism > pyrimidines > de novo biosynthesis > carbamoyl phosphate synthetase heterodimer

Organism: Quercus lobata
Source: MapMan bin assignment (PLAZA 5.0)

Nucleotide metabolism > pyrimidines > de novo biosynthesis > carbamoyl phosphate synthetase heterodimer > large subunit (1):
- CARB (carbamoyl phosphate synthetase B)

Nucleotide metabolism > pyrimidines > de novo biosynthesis > carbamoyl phosphate synthetase heterodimer > small subunit (2):
CARA, QL10p011683

Identifier: 6.2.1.1
Parent bin: Nucleotide metabolism > pyrimidines > de novo biosynthesis
Child terms with annotated genes: Nucleotide metabolism > pyrimidines > de novo biosynthesis > carbamoyl phosphate synthetase heterodimer > large subunit (1); Nucleotide metabolism > pyrimidines > de novo biosynthesis > carbamoyl phosphate synthetase heterodimer > small subunit (2)
